Leukotriene B4 biosynthesis in Notechis scutatus

Class: Lipid metabolism. Proteins placed by automatic annotation (unreviewed entries).

Member: leukotriene-A4 hydrolase (EC 3.3.2.6). Genes: LTA4H (A0A6J1WBF6)
  leukotriene A4 + H2O = leukotriene B4 [RHEA:22324]
